Na+-translocating NADH dehydrogenase in Acaryochloris marina MBIC11017

Genome GCF_000018105.1 (Cyanobacteriota); 1 of 7 orthologous groups present.

- NqrB, Na+-transporting NADH:ubiquinone oxidoreductase, subunit NqrB (COG1805; EC 7.2.1.1): AM1_RS07335 (WP_012162184.1, 298 aa)
Not found in this genome: NqrA (COG1726), NqrC (COG2869), NqrD (COG1347), NqrE (COG2209), NqrF (COG2871), NqrM (COG2991)
